Mismatch repair - Myxococcus fulvus
KEGG pathway mfb03430
Organism: Myxococcus fulvus (Prokaryotes > Bacteria > Myxococcota > Myxococcus)
The steps and any description are KEGG's general ones. This genome's genes are matched to them by orthology.
Class: Genetic Information Processing > Replication and repair

[Genes]
- MFUL124B02_21740: DNA mismatch repair protein MutS [K03555]
- MFUL124B02_20220: DNA mismatch repair protein MutS [K07456]
- MFUL124B02_20935: DNA mismatch repair protein MutL [K03572]
- MFUL124B02_24265: ATP-dependent DNA helicase [K03657; EC 5.6.2.4]
- MFUL124B02_32070: DNA helicase [K03657; EC 5.6.2.4]
- MFUL124B02_09030: ATPase AAA [K03657; EC 5.6.2.4]
- MFUL124B02_12295: helicase UvrD [K03657; EC 5.6.2.4]
- MFUL124B02_28010: exodeoxyribonuclease VII small subunit [K03602; EC 3.1.11.6]
- MFUL124B02_23335: hypothetical protein [K07462; EC 3.1.-.-]
- MFUL124B02_28270: single-stranded DNA exonuclease [K07462; EC 3.1.-.-]
- MFUL124B02_06270: single-stranded DNA-binding protein [K03111]
- MFUL124B02_33955: DNA polymerase III subunit alpha [K02337; EC 2.7.7.7]
- MFUL124B02_01400: DNA polymerase III subunit beta [K02338; EC 2.7.7.7]
- MFUL124B02_11990: hypothetical protein [K02343; EC 2.7.7.7]
- MFUL124B02_17530: DNA polymerase III subunit delta [K02340; EC 2.7.7.7]
- MFUL124B02_17525: DNA polymerase III subunit delta' [K02341; EC 2.7.7.7]
- MFUL124B02_08660: exonuclease [K02342; EC 2.7.7.7]
- MFUL124B02_32850: NAD-dependent DNA ligase LigA [K01972; EC 6.5.1.2]
- MFUL124B02_08600: N-6 DNA methylase [K06223; EC 2.1.1.72]
